DNA replication in Lentilactobacillus buchneri subsp. silagei CD034

Class: Genetic information processing. Proteins placed by automatic annotation (unreviewed entries).

Member: ribonucleoside-diphosphate reductase (EC 1.17.4.1). Genes: nrdF (LBUCD034_1510, J9W203), nrdE (LBUCD034_1509, J9W4H2)
  a 2'-deoxyribonucleoside 5'-diphosphate + [thioredoxin]-disulfide + H2O = a ribonucleoside 5'-diphosphate + [thioredoxin]-dithiol [RHEA:23252]
